C5-Branched dibasic acid metabolism - Talaromyces marneffei
KEGG pathway tmf00660
Organism: Talaromyces marneffei (Eukaryotes > Fungi > Ascomycetes > Eurotiomycetes)
Derived from the reference map by orthology, which does not show that the pathway is active here.
Class: Metabolism > Carbohydrate metabolism

Reactions
- D-erythro-3-Methylmalate <=> 2-Oxobutanoate. 2-Oxobutanoate + CO2 + NADH + H+ <=> D-erythro-3-Methylmalate + NAD+ (R00994, EC 1.1.1.85). Catalysed by 3-isopropylmalate dehydrogenase: EYB26_002759.
- Pyruvate => (S)-2-Acetolactate. (S)-2-Acetolactate + CO2 <=> 2 Pyruvate (R00226, EC 2.2.1.6). Catalysed by acetolactate synthase I/II/III large subunit: EYB26_000493; acetolactate synthase I/III small subunit: EYB26_001165.
